One subsystem of 16bestgem Desmarestia herbacea MALE, a genome-scale metabolic model of Desmarestia herbacea: 9 reactions and 25 genes.

1. 5-Formyltetrahydrofolate cyclo-ligase (ADP-forming)
   a (6S)-5-formyltetrahydrofolate + ATP => a 5,10-methenyltetrahydrofolate + ADP + phosphate  (cytosol)
   Genes: (D_herbacea_M_contig6_13262_1) or (D_herbacea_M_contig99_16262_1)

2. 5,10-Methenyltetrahydrofolate 5-hydrolase(decyclizing)
   a 5,10-methenyltetrahydrofolate + H2O <=> an N10-formyltetrahydrofolate + H+  (cytosol)
   Genes: (D_herbacea_M_contig17_3789_1) or (D_herbacea_M_contig10_281_1) or (D_herbacea_M_contig704_14300_1) or (D_herbacea_M_contig52_12200_1)

3. 5,10-methylenetetrahydrofolate:NADP+ oxidoreductase
   a 5,10-methylenetetrahydrofolate + NADP+ <=> a 5,10-methenyltetrahydrofolate + NADPH  (cytosol)
   Genes: (D_herbacea_M_contig17_3789_1) or (D_herbacea_M_contig10_281_1) or (D_herbacea_M_contig52_12200_1) or (D_herbacea_M_contig586_13053_1) or (D_herbacea_M_contig704_14300_1)

4. 5-Methyltetrahydrofolate:L-homocysteine S-methyltransferase
   a 5-methyltetrahydrofolate + L-homocysteine => L-methionine + a tetrahydrofolate  (cytosol)
   Genes: (D_herbacea_M_contig36_9339_1) or (D_herbacea_M_contig66_13816_1)

5. Formate:tetrahydrofolate ligase (ADP-forming)
   a tetrahydrofolate + ATP + formate => an N10-formyltetrahydrofolate + ADP + phosphate  (cytosol)
   Genes: (D_herbacea_M_contig17_3789_1) or (D_herbacea_M_contig10_281_1) or (D_herbacea_M_contig52_12200_1) or (D_herbacea_M_contig704_14300_1)

6. glycine synthase
   glycine + a tetrahydrofolate + NAD+ <=> a 5,10-methylenetetrahydrofolate + ammonium + CO2 + NADH  (cytosol)
   Genes: (D_herbacea_M_contig1_103_1) or (D_herbacea_M_contig31_8394_1) or (D_herbacea_M_contig1_104_1) or (D_herbacea_M_contig130_2000_1)

7. 5,10-Methylenetetrahydrofolate:glycine hydroxymethyltransferase
   L-serine + a tetrahydrofolate <=> glycine + a 5,10-methylenetetrahydrofolate + H2O  (cytosol)
   Genes: (D_herbacea_M_contig79_14890_1) or (D_herbacea_M_contig61_13447_1) or (D_herbacea_M_contig42_10605_1)

8. 5,10-Methylenetetrahydrofolate:dUMP C-methyltransferase
   a 5,10-methylenetetrahydrofolate + dUMP => dTMP + a 7,8-dihydrofolate  (cytosol)
   Genes: (D_herbacea_M_contig120_1519_1) or (D_herbacea_M_contig50_11978_1) or (D_herbacea_M_contig99_16261_1) or (D_herbacea_M_contig282_7683_1) or (D_herbacea_M_contig107_711_1) or (D_herbacea_M_contig24_6430_1)

9. 5,6,7,8-Tetrahydrofolate:NADP+ oxidoreductase
   a 7,8-dihydrofolate + NADPH + H+ => a tetrahydrofolate + NADP+  (cytosol)
   Genes: (D_herbacea_M_contig24_6504_1) or (D_herbacea_M_contig99_16261_1) or (D_herbacea_M_contig282_7683_1) or (D_herbacea_M_contig63_13598_1) or (D_herbacea_M_contig130_2022_1)

Subsystem: folate transformations II